Protein glycosylation in Aquella oligotrophica

Class: Protein modification. Proteins placed by automatic annotation (unreviewed entries).

Other members. Genes: CUN60_00050 (A0A2I7N2S5), CUN60_00285 (A0A2I7N2X0), CUN60_07585 (A0A2I7N6R6), CUN60_07580 (A0A2I7N7I0)
